Pathway: Quorum sensing - Streptomyces angustmyceticus
KEGG pathway sanu02024
Organism: Streptomyces angustmyceticus (Prokaryotes > Bacteria > Actinomycetota > Streptomyces)
Genes are placed on KEGG's reference pathway by orthology. The organism may not use every step.
Class: Cellular Processes > Cellular community - prokaryotes

Quorum sensing (QS) is a regulatory system that allows bacteria to share information about cell density and adjust gene expression accordingly. All QS bacteria produce and release chemical signal molecules called autoinducers (AIs) that increase in concentration as a function of cell density. The most commonly studied AIs belong to one of the following three categories: acylated homoserine lactones, also referred to as AI-1, used by Gram-negative bacteria; peptide signals, used by Gram-positive bacteria; and AI-2, used by both Gram-negative and Gram-positive bacteria. QS can be divided into at least 4 steps: production of AIs by the bacterial cell; release of AIs, either actively or passively, into the surrounding environment; recognition of AIs by specific receptors; and leading to changes in gene regulation once they exceed a threshold concentration. The processes controlled by QS include virulence, competence, conjugation, antibiotic production, motility, sporulation, and biofilm formation.

Genes:
- K7396_26765: anthranilate synthase component I [K01657; EC 4.1.3.27]
- K7396_26355: 3-deoxy-7-phosphoheptulonate synthase class II [K01626; EC 2.5.1.54]
- K7396_33755: 3-deoxy-7-phosphoheptulonate synthase [K01626; EC 2.5.1.54]
- K7396_26350: anthranilate synthase family protein [K13063; EC 2.6.1.86]
- K7396_09140: response regulator [K07667]
- K7396_15940: glutamate decarboxylase [K01580; EC 4.1.1.15]
- K7396_31105: ABC transporter substrate-binding protein [K02055]
- K7396_33035: extracellular solute-binding protein [K02055]
- K7396_33130: extracellular solute-binding protein [K02055]
- K7396_31115: ABC transporter permease [K02053]
- K7396_31110: ABC transporter permease [K02054]
- K7396_31100: ABC transporter ATP-binding protein [K02052]
- K7396_14460: ABC transporter substrate-binding protein [K01999]
- K7396_26980: branched-chain amino acid ABC transporter substrate-binding protein [K01999]
- K7396_26975: branched-chain amino acid ABC transporter permease [K01997]
- K7396_26970: branched-chain amino acid ABC transporter permease [K01998]
- K7396_26965: ABC transporter ATP-binding protein [K01995]
- K7396_26960: ABC transporter ATP-binding protein [K01996]
- K7396_26915: N-acyl homoserine lactonase family protein [K13075; EC 3.1.1.81]
- K7396_00240: M4 family metallopeptidase [K20273]
- K7396_01830: M4 family metallopeptidase [K20273]
- K7396_11185: M4 family metallopeptidase [K20273]
- K7396_05950: AMP-binding protein [K01897; EC 6.2.1.3]
- K7396_06665: AMP-binding protein [K01897; EC 6.2.1.3]
- K7396_19765: AMP-dependent synthetase/ligase [K01897; EC 6.2.1.3]
- K7396_22980: AMP-dependent synthetase/ligase [K01897; EC 6.2.1.3]
- K7396_24195: AMP-dependent synthetase/ligase [K01897; EC 6.2.1.3]
- K7396_26280: AMP-dependent synthetase/ligase [K01897; EC 6.2.1.3]
- K7396_28425: AMP-binding protein [K01897; EC 6.2.1.3]
- K7396_30840: acyl-CoA synthetase [K01897; EC 6.2.1.3]
- K7396_32860: AMP-dependent synthetase/ligase [K01897; EC 6.2.1.3]
- K7396_16450: Crp/Fnr family transcriptional regulator [K10914]
- ribA (K7396_31650): GTP cyclohydrolase II [K01497; EC 3.5.4.25]
- ribD (K7396_29800): bifunctional diaminohydroxyphosphoribosylaminopyrimidine deaminase/5-amino-6-(5-phosphoribosylamino)uracil reductase RibD [K11752; EC 3.5.4.26, 1.1.1.193]
- K7396_12725: ABC transporter substrate-binding protein [K15580]
- K7396_12720: ABC transporter permease [K15581]
- K7396_12715: ABC transporter permease [K15582]
- K7396_12710: ABC transporter ATP-binding protein [K15583]
- K7396_12705: dipeptide ABC transporter ATP-binding protein [K10823]
- K7396_11010: ABC transporter substrate-binding protein [K02035]
- K7396_12685: ABC transporter substrate-binding protein [K02035]
- K7396_12735: ABC transporter family substrate-binding protein [K02035]
- K7396_28705: peptide-binding protein [K02035]
- K7396_28710: ABC transporter substrate-binding protein [K02035]
- K7396_35060: ABC transporter substrate-binding protein [K02035]
- K7396_11005: ABC transporter permease [K02033]
- K7396_12690: ABC transporter permease [K02033]
- K7396_35065: ABC transporter permease [K02033]
- K7396_11015: ABC transporter permease [K02034]
- K7396_12680: ABC transporter permease [K02034]
- K7396_35070: ABC transporter permease subunit [K02034]
- K7396_11000: ABC transporter ATP-binding protein [K02031]
- K7396_12695: ABC transporter ATP-binding protein [K02031]
- K7396_35075: ATP-binding cassette domain-containing protein [K02031, K02032]
- K7396_10995: dipeptide ABC transporter ATP-binding protein [K02032]
- K7396_12700: dipeptide ABC transporter ATP-binding protein [K02032]
- yidC (K7396_17740): membrane protein insertase YidC [K03217]
- K7396_22990: YidC/Oxa1 family membrane protein insertase [K03217]
- secE (K7396_20140): preprotein translocase subunit SecE [K03073]
- secG (K7396_27240): preprotein translocase subunit SecG [K03075]
- secY (K7396_18715): preprotein translocase subunit SecY [K03076]
- secY (K7396_20315): preprotein translocase subunit SecY [K03076]
- yajC (K7396_29495): preprotein translocase subunit YajC [K03210]
- secA (K7396_22345): preprotein translocase subunit SecA [K03070; EC 7.4.2.8]
- ftsY (K7396_10350): signal recognition particle-docking protein FtsY [K03110]
- ffh (K7396_10320): signal recognition particle protein [K03106; EC 3.6.5.4]
- K7396_08140: phospholipase C, phosphocholine-specific [K01114; EC 3.1.4.3]
- K7396_19620: phospholipase [K01114; EC 3.1.4.3]
- K7396_32600: alkaline phosphatase family protein [K01114; EC 3.1.4.3]

Compounds on the reference map, across all species:
Oxygen; Orthophosphate; Sulfate; Succinate semialdehyde; 4-Aminobutanoate; L-Noradrenaline; L-Adrenaline; L-Fucose; N-Butyryl-L-homoserine lactone; N-(3-Oxooctanoyl)homoserine lactone; N-Heptanoylhomoserine lactone; N-(3-Hydroxy-7-cis-tetradecenoyl)homoserine lactone; 2-Heptyl-3-hydroxy-quinolone; AI-2; 3',5'-Cyclic diGMP; CAI-1; N-Acyl-L-homoserine lactone; cis-11-Methyl-2-dodecenoic acid; 2-Heptyl-4(1H)-quinolone; N-(4-Coumaroyl)-L-homoserine lactone; (4S)-4-Hydroxy-5-phosphooxypentane-2,3-dione; N-(3-Hydroxybutanoyl)-L-homoserine lactone; N-Hexanoyl-L-homoserine lactone; N-(3-Oxohexanoyl)-L-homoserine lactone; N-Octanoyl-L-homoserine lactone; N-3-Hydroxyoctanoyl-L-homoserine lactone; N-3-Oxo-dodecanoyl-L-homoserine lactone; cis-2-Dodecenoic acid; AIP-1; CSP; CSP; Blp; SHP2; SHP3; cCF10; iCF10; cAD1; iAD1; ComX pheromone; PhrA pentapeptide; PhrC pentapeptide; PhrE pentapeptide; PhrF pentapeptide; PhrG pentapeptide; PhrH pentapeptide; PhrK pentapeptide; NprX peptide; PapR peptide; AIP-2; AIP-3; AIP-4; AgrD peptide; AgrD1 peptide; GBAP; R-THMF

Related pathways:
- Phenazine biosynthesis; Flagellar assembly
